Protein translocation > chloroplast > inner envelope Sec2 post-import insertion system > component SecE2
Solanum lycopersicum, MapMan bin assignment (MapMan store resource 539)

Identifier: 23.1.4.3
Parent bin: Protein translocation > chloroplast > inner envelope Sec2 post-import insertion system

Genes assigned to this bin (1):
- LOC101245062 (uncharacterized LOC101245062)
